EMBL GEMs Oceanithermus profundus DSM 14977: Lipids
Organism: Oceanithermus profundus DSM 14977
6 reactions and 5 genes.
The model file names no subsystems; reactions are grouped by the subsystem or pathway that their identifiers have in BiGG, VMH, KEGG or MetaCyc, so a group may be only a fragment of its pathway.

1. Acetyl CoA C acyltransferase  decanoyl CoA, EC 2.3.1.16
   Acetyl-CoA + Decanoyl CoA <=> 3-Oxododecanoyl-CoA + CoA  (cytosol)
   Genes: WP_013457561.1

2. Acetyl CoA C acyltransferase  dodecanoyl CoA
   Acetyl-CoA + Dodecanoyl CoA n C120CoA <=> 3-Oxotetradecanoyl-CoA + CoA  (cytosol)
   Genes: WP_013457561.1

3. Acyl CoA dehydrogenase  2 methylbutnoyl CoA, EC 1.3.99.2
   O2 + 2 2-Methylbutanoyl-CoA => 2 H2O + 2 Trans-2-Methylbut-2-enoyl-CoA  (cytosol)
   Genes: WP_013457562.1 or WP_013458691.1

4. Acyl CoA dehydrogenase  decanoyl CoA, EC 1.1.1, 1.3.99.3
   NAD+ + Decanoyl CoA <=> Trans-Dec-2-enoyl-CoA + H+ + NADH  (cytosol)
   Genes: WP_041554550.1

5. Acyl CoA dehydrogenase  dodecanoyl CoA
   NAD+ + Dodecanoyl CoA n C120CoA <=> H+ + NADH + Trans Dodec 2 enoyl CoA  (cytosol)
   Genes: WP_041554550.1

6. 3 hydroxyacyl CoA dehydrogenase
   NAD+ + 3-Hydroxy-2-methylpropanoate => H+ + NADH + S Methylmalonate semialdehyde  (cytosol)
   Genes: WP_013457560.1

Genes: WP_013457561.1, WP_013457562.1, WP_013458691.1, WP_041554550.1, WP_013457560.1